tRNA modification in Thalassomonas viridans XOM25

Genome GCF_000948985.2 (Gammaproteobacteria); 43 of 67 orthologous groups present.

- DusA, tRNA-dihydrouridine synthase (COG0042; EC 1.3.1.91): SG34_RS19530 (WP_201778283.1, 317 aa), SG34_RS25435 (WP_152647238.1, 337 aa), SG34_RS26110 (WP_274038432.1, 321 aa)
- MiaA, tRNA A37 N6-isopentenylltransferase MiaA (COG0324; EC 2.5.1.75): SG34_RS27425 (WP_044840079.1, 317 aa)
- MiaB, tRNA A37 methylthiotransferase MiaB (COG0621; EC 2.8.4.3): SG34_RS08245 (WP_044842084.1, 481 aa), SG34_RS18010 (WP_044837445.1, 473 aa)
- MiaE, tRNA isopentenyl-2-thiomethyl-A37 hydroxylase MiaE (COG4445): SG34_RS07710 (WP_044838366.1, 190 aa), SG34_RS19645 (WP_044837677.1, 256 aa)
- TsaB, tRNA A37 threonylcarbamoyladenosine modification protein TsaB (COG1214): SG34_RS19405 (WP_044840975.1, 231 aa)
- TsaC, tRNA A37 threonylcarbamoyladenosine synthetase subunit TsaC/SUA5/YrdC (COG0009; EC 2.7.7.87): SG34_RS11920 (WP_044841884.1, 206 aa), SG34_RS29525 (WP_044838932.1, 183 aa)
- TsaD, tRNA A37 threonylcarbamoyltransferase TsaD (COG0533; EC 2.3.1.234): SG34_RS04510 (WP_044841050.1, 337 aa)
- TsaE, tRNA A37 threonylcarbamoyladenosine biosynthesis protein TsaE (COG0802): SG34_RS27440 (WP_044840077.1, 159 aa)
- TcdA, tRNA A37 threonylcarbamoyladenosine dehydratase (COG1179): SG34_RS09245 (WP_044841439.1, 261 aa), SG34_RS27590 (WP_201778266.1, 283 aa)
- TrmB, tRNA G46 N7-methylase TrmB (COG0220; EC 2.1.1.33): SG34_RS23035 (WP_044837212.1, 249 aa), SG34_RS25050 (WP_044838028.1, 217 aa)
- TrmD, tRNA G37 N-methylase TrmD (COG0336; EC 2.1.1.228): SG34_RS06225 (WP_084723958.1, 268 aa)
- MnmA, tRNA U34 2-thiouridine synthase MnmA/TrmU, contains the PP-loop ATPase domain (COG0482; EC 2.8.1.13): SG34_RS15610 (WP_044839882.1, 374 aa)
- MnmC, tRNA U34 5-methylaminomethyl-2-thiouridine-forming methyltransferase MnmC (COG4121; EC 2.1.1.61): SG34_RS19725 (WP_044837663.1, 665 aa)
- MnmE, tRNA U34 5-carboxymethylaminomethyl modifying GTPase MnmE/TrmE (COG0486): SG34_RS00025 (WP_044842346.1, 461 aa)
- MnmG, tRNA U34 5-carboxymethylaminomethyl modifying enzyme MnmG/GidA (COG0445): SG34_RS00040 (WP_044840212.1, 629 aa)
- PcnB, tRNA nucleotidyltransferase/poly(A) polymerase (COG0617; EC 2.7.7.72): SG34_RS23430 (WP_044836887.1, 428 aa), SG34_RS25015 (WP_236701222.1, 446 aa)
- QueA, S-adenosylmethionine:tRNA-ribosyltransferase-isomerase (queuine synthetase) (COG0809; EC 2.4.99.17): SG34_RS05740 (WP_044837765.1, 347 aa)
- QueC, 7-cyano-7-deazaguanine synthase (queuosine biosynthesis) (COG0603; EC 6.3.4.20): SG34_RS11695 (WP_044842543.1, 219 aa)
- QueD, 6-pyruvoyl-tetrahydropterin synthase (COG0720; EC 4.1.2.50): SG34_RS14525 (WP_044838688.1, 306 aa)
- QueE, 7-carboxy-7-deazaguanine synthase NrdG/QueE (COG0602; EC:4.3.99.3): SG34_RS11700 (WP_084724192.1, 227 aa)
- QueFC, NADPH-dependent 7-cyano-7-deazaguanine reductase QueF, C-terminal domain (COG0780; EC 1.7.1.13): SG34_RS08490 (WP_044839377.1, 284 aa)
- QueG, Epoxyqueuosine reductase QueG (queuosine biosynthesis) (COG1600; EC 1.17.99.6): SG34_RS27450 (WP_044840075.1, 386 aa)
- SelU, tRNA 2-selenouridine synthase SelU, contains rhodanese domain (COG2603; EC 2.5.1.-): SG34_RS20970 (WP_044842143.1, 375 aa)
- SpoU, tRNA G18 (ribose-2'-O)-methylase SpoU (COG0566; EC 2.1.1.34): SG34_RS00975 (WP_044838074.1, 235 aa), SG34_RS24890 (WP_044837999.1, 251 aa)
- TadA, tRNA(Arg) A34 adenosine deaminase TadA (COG0590; EC 3.5.4.33): SG34_RS06860 (WP_044837288.1, 174 aa), SG34_RS18945 (WP_044838193.1, 145 aa)
- RluF, tRNA(Tyr)-35 pseudouridylate synthase RluF (COG1187): SG34_RS01310 (WP_044841120.1, 244 aa), SG34_RS02315 (WP_201778191.1, 337 aa), SG34_RS11935 (WP_044841886.1, 287 aa), SG34_RS13655 (WP_044841351.1, 209 aa), SG34_RS15605 (WP_236701281.1, 179 aa), SG34_RS19225 (WP_044841830.1, 230 aa)
- Tgt, Queuine/archaeosine tRNA-ribosyltransferase (COG0343; EC 2.4.2.29): SG34_RS05745 (WP_044837778.1, 378 aa)
- TilS, tRNA(Ile)-lysidine synthase TilS/MesJ or tRNA-C32 2-thiocytidine synthase TtcA (COG0037; EC 6.3.4.19;EC 2.8.1.-): SG34_RS08655 (WP_044841473.1, 465 aa), SG34_RS11125 (WP_044837932.1, 298 aa)
- TmcA, tRNA(Met) C34 N-acetyltransferase TmcA (COG1444; EC 2.3.1.193): SG34_RS05325 (WP_053047573.1, 749 aa)
- Trm4, tRNA-C34 or C48 C5-methylase Trm4/Trm9 (COG0144; EC:2.1.1.229;EC 2.1.1.-): SG34_RS29565 (WP_044838924.1, 432 aa)
- Trm7, tRNA-C32/G34 (ribose-2'-O)-methylase Trm7 (COG0293; EC 2.1.1.205): SG34_RS17820 (WP_044837478.1, 209 aa)
- TrmA, tRNA/tmRNA/rRNA uracil-C5-methylase, TrmA/RlmC/RlmD family (COG2265; EC 2.1.1.35;EC 2.1.1.189;EC 2.1.1.190): SG34_RS01725 (WP_044841183.1, 364 aa), SG34_RS05530 (WP_274038523.1, 439 aa)
- TrmJ, tRNA-C32,U32 (ribose-2'-O)-methylase TrmJ or a related methyltransferase (COG0565; EC 2.1.1.200): SG34_RS22970 (WP_044837222.1, 262 aa)
- Dcm, tRNA-C38 C5-methylase DNMT2/TRDMT1 (COG0270; EC 2.1.1.204): SG34_RS20395 (WP_044842490.1, 642 aa)
- CmoM, tRNA-U34 5-carboxymethoxyuridine methylase CmoM (COG2227; EC:2.1.1.-): SG34_RS03060 (WP_044838242.1, 707 aa), SG34_RS13930 (WP_044838114.1, 257 aa), SG34_RS16485 (WP_044840797.1, 236 aa), SG34_RS20420 (WP_084724024.1, 604 aa), SG34_RS28745 (WP_044842503.1, 251 aa), SG34_RS28765 (WP_044842506.1, 240 aa)
- TapT, tRNA-U47 aminocarboxypropyltransferase TapT (COG1187; EC:2.5.1.25): SG34_RS01310 (WP_044841120.1, 244 aa), SG34_RS02315 (WP_201778191.1, 337 aa), SG34_RS11935 (WP_044841886.1, 287 aa), SG34_RS13655 (WP_044841351.1, 209 aa), SG34_RS15605 (WP_236701281.1, 179 aa), SG34_RS19225 (WP_044841830.1, 230 aa)
- TrmK, tRNA-A22 N1-methylase (COG2384; EC 2.1.1.217): SG34_RS07420 (WP_044836984.1, 237 aa)
- TrmL, tRNA(Leu) C34 or U34 (ribose-2'-O)-methylase TrmL, contains SPOUT domain (COG0219; EC 2.1.1.207): SG34_RS05545 (WP_044837737.1, 183 aa), SG34_RS27525 (WP_044840064.1, 154 aa)
- TrmO, tRNA (Thr-GGU) A37 N6-methylase (COG1720; EC 2.1.1.-): SG34_RS17075 (WP_044840025.1, 242 aa)
- Trm14, tRNA-G6 N2-methylase Trm14 (COG0116; EC 2.1.1.256): SG34_RS13295 (WP_044839955.1, 712 aa)
- TruA, tRNA-U38,U39,U40 pseudouridine synthase TruA (COG0101; EC 5.4.99.12): SG34_RS19685 (WP_044837655.1, 260 aa)
- TruB, tRNA-U55 pseudouridine synthase TruB (COG0130; EC 5.4.99.25): SG34_RS08890 (WP_044841513.1, 317 aa)
- TruD, tRNA(Glu) U13 pseudouridine synthase TruD (COG0585; EC 5.4.99.27): SG34_RS05610 (WP_044837746.1, 363 aa)
Not found in this genome: Bud32 (COG3642), Pcc1 (COG2892), Trm11 (COG1041), CCA1 (COG1746), Cgi121 (COG1617), Gcd14 (COG2519), Pus10 (COG1258), SEN2 (COG1676), Tan1 (COG1818), Thg1 (COG4021), TiaS (COG1571), TmcAL (COG1323), Trl1 (COG5324), Trm5 (COG2520), TrmFO (COG1206), CmoB (COG0500), TrmN6 (COG4123), TrmR (COG4122), TrmY (COG1901), Trm1 (COG1867), Trm10 (COG2419), Tyw1 (COG0731), Tyw3 (COG1590),  (COG2117)
